Kdelr3
Organism: Rattus norvegicus (translated from human by orthology)
Evidence: text mining, prediction, high-throughput screens or automatic expansion of pathway diagrams; not curated as such by hand
Identifier: F1LPB5

Text-mined or predicted regulation:
1. Transcription factors without a cited paper, each regulates transcription of Kdelr3: A0A8I5ZMQ8 [PAZAR, DoRothEA confidence D]; Egr1 [JASPAR, PAZAR, DoRothEA confidence C]